CDC2-PCNA-CCNB1-GADD45B complex

Organism: Rattus norvegicus

Subunits
G2/mitotic-specific cyclin-B1 (Ccnb1, UniProt P30277). Essential for the control of the cell cycle at the G2/M (mitosis) transition.
Cyclin-dependent kinase 1 (Cdk1, UniProt Q5BJB4), EC 2.7.11.22; 2.7.11.23. Plays a key role in the control of the eukaryotic cell cycle by modulating the centrosome cycle as well as mitotic onset; promotes G2-M transition, and regulates G1 progress and G1-S transition via association with multiple interphase cyclins. Required in higher cells for entry into S-phase and mitosis. Phosphorylates PARVA/actopaxin, APC, AMPH, APC, BARD1, Bcl-xL/BCL2L1, BRCA2, CALD1, CASP8, CDC7, CDC20, CDC25A, CDC25C, CC2D1A, CENPA, CSNK2 proteins/CKII, FZR1/CDH1, CDK7, CEBPB, CHAMP1, DMD/dystrophin, EEF1 proteins/EF-1, EZH2, KIF11/EG5, EGFR, FANCG, FOS, GFAP, GOLGA2/GM130, GRASP1, UBE2A/hHR6A, HIST1H1 proteins/histone H1, HMGA1, HIVEP3/KRC, LMNA, LMNB, LMNC, LBR, LATS1, MAP1B, MAP4, MARCKS, MCM2, MCM4, MKLP1, MYB, NEFH, NFIC, NPC/nuclear pore complex, PITPNM1/NIR2, NPM1, NCL, NUCKS1, NPM1/numatrin, ORC1, PRKAR2A, EEF1E1/p18, EIF3F/p47, p53/TP53, NONO/p54NRB, PAPOLA, PLEC/plectin, RB1, UL40/R2, RAB4A, RAP1GAP, RCC1, RPS6KB1/S6K1, KHDRBS1/SAM68, ESPL1, SKI, BIRC5/survivin, STIP1, TEX14, beta-tubulins, MAPT/TAU, NEDD1, VIM/vimentin, TK1, FOXO1, RUNX1/AML1, SAMHD1, SIRT2 and RUNX2. CDK1/CDC2-cyclin-B controls pronuclear union in interphase fertilized eggs. Essential for early stages of embryonic development. During G2 and early mitosis, CDC25A/B/C-mediated dephosphorylation activates CDK1/cyclin complexes which phosphorylate several substrates that trigger at least centrosome separation, Golgi dynamics, nuclear envelope breakdown and chromosome condensation. Once chromosomes are condensed and aligned at the metaphase plate, CDK1 activity is switched off by WEE1- and PKMYT1-mediated phosphorylation to allow sister chromatid separation, chromosome decondensation, reformation of the nuclear envelope and cytokinesis. Inactivated by PKR/EIF2AK2- and WEE1-mediated phosphorylation upon DNA damage to stop cell cycle and genome replication at the G2 checkpoint thus facilitating DNA repair. Reactivated after successful DNA repair through WIP1-dependent signaling leading to CDC25A/B/C-mediated dephosphorylation and restoring cell cycle progression. In proliferating cells, CDK1-mediated FOXO1 phosphorylation at the G2-M phase represses FOXO1 interaction with 14-3-3 proteins and thereby promotes FOXO1 nuclear accumulation and transcription factor activity, leading to cell death of postmitotic neurons. The phosphorylation of beta-tubulins regulates microtubule dynamics during mitosis. NEDD1 phosphorylation promotes PLK1-mediated NEDD1 phosphorylation and subsequent targeting of the gamma-tubulin ring complex (gTuRC) to the centrosome, an important step for spindle formation. In addition, CC2D1A phosphorylation regulates CC2D1A spindle pole localization and association with SCC1/RAD21 and centriole cohesion during mitosis. The phosphorylation of Bcl-xL/BCL2L1 after prolongated G2 arrest upon DNA damage triggers apoptosis. In contrast, CASP8 phosphorylation during mitosis prevents its activation by proteolysis and subsequent apoptosis. This phosphorylation occurs in cancer cell lines, as well as in primary breast tissues and lymphocytes. EZH2 phosphorylation promotes H3K27me3 maintenance and epigenetic gene silencing. CALD1 phosphorylation promotes Schwann cell migration during peripheral nerve regeneration. CDK1-cyclin-B complex phosphorylates NCKAP5L and mediates its dissociation from centrosomes during mitosis.
Growth arrest and DNA damage-inducible protein GADD45 alpha (Gadd45a, UniProt P48317). Might affect PCNA interaction with some CDK (cell division protein kinase) complexes; stimulates DNA excision repair in vitro and inhibits entry of cells into S phase. In T-cells, functions as a regulator of p38 MAPKs by inhibiting p88 phosphorylation and activity (By similarity).
Proliferating cell nuclear antigen (Pcna, UniProt P04961). Auxiliary protein of DNA polymerase delta and is involved in the control of eukaryotic DNA replication by increasing the polymerase's processibility during elongation of the leading strand. Induces a robust stimulatory effect on the 3'-5' exonuclease and 3'-phosphodiesterase, but not apurinic-apyrimidinic (AP) endonuclease, APEX2 activities. Has to be loaded onto DNA in order to be able to stimulate APEX2. Plays a key role in DNA damage response (DDR) by being conveniently positioned at the replication fork to coordinate DNA replication with DNA repair and DNA damage tolerance pathways. Acts as a loading platform to recruit DDR proteins that allow completion of DNA replication after DNA damage and promote postreplication repair: Monoubiquitinated PCNA leads to recruitment of translesion (TLS) polymerases, while 'Lys-63'-linked polyubiquitination of PCNA is involved in error-free pathway and employs recombination mechanisms to synthesize across the lesion (By similarity).

Regulation
CDC2-PCNA-CCNB1-GADD45B complex activates (+) [G1/S-specific cyclin-D1:Cyclin-dependent kinase 4:Proliferating cell nuclear antigen]